Organism: Phyllobacterium zundukense. Proteins placed by automatic annotation (unreviewed entries).

Sub-pathway: AMP from ADP
Step 1 of 1: adenylate kinase (EC 2.7.4.3). Genes: adk (B5P45_02630, A0A2N9W4P5)
  AMP + ATP = 2 ADP [RHEA:12973]

Sub-pathway: AMP from adenine
Step 1 of 1: adenine phosphoribosyltransferase (EC 2.4.2.7). Genes: apt (B5P45_10845, A0A2N9VZE3)
  AMP + diphosphate = 5-phospho-alpha-D-ribose 1-diphosphate + adenine [RHEA:16609]

Pathway: AMP biosynthesis via salvage pathway (purine metabolism) in Phyllobacterium zundukense.
